One subsystem of EMBL GEMs Caldimonas manganoxidans ATCC BAA 369, a genome-scale metabolic model of Caldimonas manganoxidans ATCC BAA 369: 30 reactions and 19 genes.
The model file names no subsystems; reactions are grouped by the subsystem or pathway that their identifiers have in BiGG, VMH, KEGG or MetaCyc, so a group may be only a fragment of its pathway.

- H2O + Two disacharide linked murein units, pentapeptide crosslinked tetrapeptide (A2pm->D-ala) (middle of chain) => Two linked disacharide pentapeptide and tetrapeptide murein units (uncrosslinked, middle of chain) in the periplasm. Murein D,D-endopeptidase (murein5px4p) (periplasm), encoded by WP_019560310.1.
- H2O + Three disacharide linked murein units (tetrapeptide crosslinked tetrapeptide (A2pm->D-ala) & tetrapeptide corsslinked tetrapeptide (A2pm->D-ala)) (middle of chain) => Three disacharide linked murein units (tetrapeptide crosslinked tetrapeptide (A2pm->D-ala), one uncrosslinked tetrapaptide) (middle of chain) in the periplasm. Murein D,D-endopeptidase (murein4px4px4p) (periplasm), encoded by WP_019560310.1.
- Three disacharide linked murein units (tetrapeptide crosslinked tetrapeptide (A2pm->D-ala), one uncrosslinked tetrapaptide) (middle of chain) => N-Acetyl-D-glucosamine(anhydrous)N-Acetylmuramyl-tetrapeptide + Two disacharide linked murein units, tetrapeptide corsslinked tetrapeptide (A2pm->D-ala) (middle of chain) in the periplasm. Murein lytic transglycosylase (murein4px4p4p) (periplasm), encoded by WP_019560409.1 or WP_019560606.1 or WP_019560973.1 or WP_019561846.1 or WP_026330294.1 or WP_051090197.1.
- N-Acetyl-D-glucosamine(anhydrous)N-Acetylmuramyl-tetrapeptide + H2O => L-alanine-D-glutamate-meso-2,6-diaminoheptanedioate-D-alanine + N-Acetyl-D-glucosamine(anhydrous)N-Acetylmuramic acid in the periplasm. N-Acetyl-D-glucosamine(anhydrous)N-Acetylmuramyl-tetrapeptide amidase (periplasm), encoded by WP_019559562.1.
- L-alanine-D-glutamate-meso-2,6-diaminoheptanedioate-D-alanine + H2O => L-alanine-D-glutamate-meso-2,6-diaminoheptanedioate + D-Alanine in the periplasm. Tetrapeptide L,D-carboxypeptidase (periplasm), no gene assigned.
- ATP [cytosol] + H2O [cytosol] + L-alanine-D-glutamate-meso-2,6-diaminoheptanedioate [periplasm] => L-alanine-D-glutamate-meso-2,6-diaminoheptanedioate [cytosol] + ADP [cytosol] + H+ [cytosol] + Phosphate [cytosol]. Tripeptide (LalaDgluMdap) transport via ABC system (periplasm), no gene assigned.
- L-alanine-D-glutamate-meso-2,6-diaminoheptanedioate + ATP + UDP-N-acetylmuramate => ADP + H+ + Phosphate + UDP-N-acetylmuramoyl-L-alanyl-D-gamma-glutamyl-meso-2,6-diaminopimelate in the cytosol. UDP-N-acetylmuramate:L-alanyl-gamma-D-glutamyl-meso-diaminopimelate ligase, encoded by WP_019560856.1.
- N-Acetyl-D-glucosamine(anhydrous)N-Acetylmuramic acid [periplasm] + H+ [periplasm] => N-Acetyl-D-glucosamine(anhydrous)N-Acetylmuramic acid [cytosol] + H+ [cytosol]. GlcNAc-anhMurNAc transport in via proton symport (periplasm), encoded by WP_019562088.1.
- N-Acetyl-D-glucosamine(anhydrous)N-Acetylmuramic acid + H2O => N-Acetyl-D-glucosamine + 1,6-anhydrous-N-Acetylmuramate in the cytosol. N-Acetyl-D-glucosamine(anhydrous)N-Acetylmuramyl beta -1,4-N-acetylglucosaminidase, encoded by WP_026329977.1.
- N-Acetyl-D-glucosamine + ATP => N-Acetyl-D-glucosamine 6-phosphate + ADP + H+ in the cytosol. N-acetylglucosamine kinase (EC 2.7.1.59), no gene assigned.
- 1,6-anhydrous-N-Acetylmuramate + ATP + H2O => N-acetylmuramate 6-phosphate + ADP + H+ in the cytosol. 1,6-anhydrous-N-Acetylmuramate kinase, encoded by WP_019561099.1.
- N-Acetyl-D-glucosamine(anhydrous)N-Acetylmuramyl-tetrapeptide [periplasm] + H+ [periplasm] => N-Acetyl-D-glucosamine(anhydrous)N-Acetylmuramyl-tetrapeptide [cytosol] + H+ [cytosol]. GlcNAc-anhMurNAc tetrapeptide transport in via proton symport (periplasm), encoded by WP_019562088.1.
- N-Acetyl-D-glucosamine(anhydrous)N-Acetylmuramyl-tetrapeptide + H2O => L-alanine-D-glutamate-meso-2,6-diaminoheptanedioate-D-alanine + N-Acetyl-D-glucosamine(anhydrous)N-Acetylmuramic acid in the cytosol. N-Acetyl-D-glucosamine(anhydrous)N-Acetylmuramyl-tetrapeptide amidase, encoded by WP_019559785.1.
- L-alanine-D-glutamate-meso-2,6-diaminoheptanedioate-D-alanine + H2O => L-alanine-D-glutamate-meso-2,6-diaminoheptanedioate + D-Alanine in the cytosol. Tetrapeptide L,D-carboxypeptidase, encoded by WP_083932488.1.
- L-alanine-D-glutamate-meso-2,6-diaminoheptanedioate-D-alanine + ATP + UDP-N-acetylmuramate => ADP + H+ + Phosphate + UDP-N-acetylmuramoyl-L-alanyl-D-gamma-glutamyl-meso-2,6-diaminopimelate-D-alanine in the cytosol. UDP-N-acetylmuramate:L-alanyl-gamma-D-glutamyl-meso-diaminopimelate-D-alanine ligase, encoded by WP_019560856.1.
- H2O + UDP-N-acetylmuramoyl-L-alanyl-D-gamma-glutamyl-meso-2,6-diaminopimelate-D-alanine => D-Alanine + UDP-N-acetylmuramoyl-L-alanyl-D-gamma-glutamyl-meso-2,6-diaminopimelate in the cytosol. UDP-N-acetylmuramoyl-L-alanyl-D-gamma-glutamyl-meso-2,6-diaminopimelate-D-alanine L,D-carboxypeptidase, encoded by WP_083932488.1.
- N-Acetyl-D-glucosamine(anhydrous)N-Acetylmuramyl-tetrapeptide + H2O => D-Alanine + N-Acetyl-D-glucosamine(anhydrous)N-Acetylmuramyl-tripeptide in the cytosol. N-Acetyl-D-glucosamine(anhydrous)N-Acetylmuramyl-tetrapeptide L,D-carboxypeptidase, encoded by WP_083932488.1.
- N-Acetyl-D-glucosamine(anhydrous)N-Acetylmuramyl-tripeptide + H2O => L-alanine-D-glutamate-meso-2,6-diaminoheptanedioate + N-Acetyl-D-glucosamine(anhydrous)N-Acetylmuramic acid in the cytosol. N-Acetyl-D-glucosamine(anhydrous)N-Acetylmuramyl-tripeptide amidase, encoded by WP_019559785.1.
- N-Acetyl-D-glucosamine(anhydrous)N-Acetylmuramyl-tripeptide + H2O => N-Acetyl-D-glucosamine + 1,6-anhydrous-N-Acetylmuramyl-tripeptide in the cytosol. N-Acetyl-D-glucosamine(anhydrous)N-Acetylmuramyl-tripeptide beta -1,4-N-acetylglucosaminidase, encoded by WP_026329977.1.
- 1,6-anhydrous-N-Acetylmuramyl-tripeptide + H2O => L-alanine-D-glutamate-meso-2,6-diaminoheptanedioate + 1,6-anhydrous-N-Acetylmuramate in the cytosol. Anhydrous-N-Acetylmuramyl-tripeptide amidase, encoded by WP_019559785.1.
- N-Acetyl-D-glucosamine(anhydrous)N-Acetylmuramyl-tetrapeptide + H2O => N-Acetyl-D-glucosamine + 1,6-anhydrous-N-Acetylmuramyl-tetrapeptide in the cytosol. N-Acetyl-D-glucosamine(anhydrous)N-Acetylmuramyl-tetrapeptide beta -1,4-N-acetylglucosaminidase, encoded by WP_026329977.1.
- 1,6-anhydrous-N-Acetylmuramyl-tetrapeptide + H2O => L-alanine-D-glutamate-meso-2,6-diaminoheptanedioate-D-alanine + 1,6-anhydrous-N-Acetylmuramate in the cytosol. Anhydrous-N-Acetylmuramyl-tetrapeptide amidase, encoded by WP_019559785.1.
- 1,6-anhydrous-N-Acetylmuramyl-tetrapeptide + H2O => D-Alanine + 1,6-anhydrous-N-Acetylmuramyl-tripeptide in the cytosol. Anhydrous-N-Acetylmuramyl-tetrapeptide L,D-carboxypeptidase, encoded by WP_083932488.1.
- H2O + Two disacharide linked murein units, tetrapeptide corsslinked tetrapeptide (A2pm->D-ala) (middle of chain) => Two linked disacharide tetrapeptide murein units (uncrosslinked, middle of chain) in the periplasm. Murein D,D-endopeptidase (murein4px4p) (periplasm), encoded by WP_019560310.1.
- Two linked disacharide tetrapeptide murein units (uncrosslinked, middle of chain) => 2 N-Acetyl-D-glucosamine(anhydrous)N-Acetylmuramyl-tetrapeptide in the periplasm. Murein lytic transglycosylase (murein4p4p) (periplasm), encoded by WP_019560409.1 or WP_019560606.1 or WP_019560973.1 or WP_019561846.1 or WP_026330294.1 or WP_051090197.1.
- H2O + Two disacharide linked murein units, pentapeptide corsslinked tripeptide (A2pm->A2pm) (middle of chain) => Two linked disacharide pentapeptide and tripeptide murein units (uncrosslinked, middle of chain) in the periplasm. Murein L,D-endopeptidase (murein5px3p) (periplasm), encoded by WP_019559727.1 or WP_019560578.1 or WP_019561058.1 or WP_019562256.1 or WP_026330220.1.
- Two linked disacharide tetrapeptide and tripeptide murein units (uncrosslinked, middle of chain) => N-Acetyl-D-glucosamine(anhydrous)N-Acetylmuramyl-tripeptide + N-Acetyl-D-glucosamine(anhydrous)N-Acetylmuramyl-tetrapeptide in the periplasm. Murein lytic transglycosylase (murein4p3p) (periplasm), encoded by WP_019560409.1 or WP_019560606.1 or WP_019560973.1 or WP_019561846.1 or WP_026330294.1 or WP_051090197.1.
- N-Acetyl-D-glucosamine(anhydrous)N-Acetylmuramyl-tripeptide + H2O => L-alanine-D-glutamate-meso-2,6-diaminoheptanedioate + N-Acetyl-D-glucosamine(anhydrous)N-Acetylmuramic acid in the periplasm. N-Acetyl-D-glucosamine(anhydrous)N-Acetylmuramyl-tripeptide amidase (periplasm), encoded by WP_019559562.1.
- N-Acetyl-D-glucosamine(anhydrous)N-Acetylmuramyl-tripeptide [periplasm] + H+ [periplasm] => N-Acetyl-D-glucosamine(anhydrous)N-Acetylmuramyl-tripeptide [cytosol] + H+ [cytosol]. GlcNAc-anhMurNAc tripeptide transport in via proton symport (periplasm), encoded by WP_019562088.1.
- Two linked disacharide tripeptide murein units (uncrosslinked, middle of chain) => 2 N-Acetyl-D-glucosamine(anhydrous)N-Acetylmuramyl-tripeptide in the periplasm. Murein lytic transglycosylase (murein3p3p) (periplasm), encoded by WP_019560409.1 or WP_019560606.1 or WP_019560973.1 or WP_019561846.1 or WP_026330294.1 or WP_051090197.1.

Subsystem: Murein Recycling